Target: EXO1
Organism: Homo sapiens
Evidence: text mining, prediction, high-throughput screens or automatic expansion of pathway diagrams; not curated as such by hand
Identifier: Q9UQ84
Protein name: Exonuclease 1

Text-mined or predicted regulation:
- CDK1 (Cyclin-dependent kinase 1) acts on EXO1 [NetworKIN; PMID 17570479]
- GSK3B (Glycogen synthase kinase-3 beta) acts on EXO1 [NetworKIN; PMID 17570479]
- MAPK14 (Mitogen-activated protein kinase 14) acts on EXO1 [NetworKIN; PMID 17570479]
- CREB1 (Cyclic AMP-responsive element-binding protein 1) induces transcription of EXO1 [GEREDB, RegNetwork, TRED, DoRothEA confidence D; PMID 12531389]
- SP1 (Transcription factor Sp1) induces transcription of EXO1 [GEREDB, RegNetwork, TRED, DoRothEA confidence D; PMID 12531389]
- SP3 (Transcription factor Sp3) induces transcription of EXO1 [GEREDB, RegNetwork, TRED, DoRothEA confidence D; PMID 12531389]
- Transcription factors without a cited paper, each regulates transcription of EXO1: CEBPA, CTCF, ETS1, FOXA1, FOXP1, HNF4A [PAZAR, DoRothEA confidence D]; GLYR1, THAP11 [ReMap, DoRothEA confidence D]; MYB [ARACNe-GTEx, RegNetwork, TRED, DoRothEA confidence D]; STAT1 [HOCOMOCO, PAZAR, DoRothEA confidence C]
- Phosphorylation at Ser598 by CDK1 [KEA; PMID 17570479]; GSK3B [KEA; PMID 17570479]; MAPK14 [KEA; PMID 17570479]
- Phosphorylation at Ser714 by ATM [REACH, RLIMS-P, Sparser; PMID 20019063, 23675572, 24705021, 25956864, 26240375]